Cupriavidus sp. KK10

Carbohydrate-active enzymes of this genome, by CAZy family (locus or protein name [GenBank protein]).
Taxonomy ID: 1478019
Lineage: cellular organisms; Bacteria; Pseudomonadati; Pseudomonadota; Betaproteobacteria; Burkholderiales; Burkholderiaceae; Cupriavidus; unclassified Cupriavidus
Glycoside Hydrolases (GH) in 36 proteins; GlycosylTransferases (GT) in 59 proteins; Carbohydrate Esterases (CE) in 6 proteins; Auxiliary Activitys (AA) in 1 proteins; Carbohydrate-Binding Modules (CBM) in 9 proteins

GH3
  KB879_24665 (NagZ) [QUN27244.1]
GH8
  KB879_12030 (BcsZ) [QUN30573.1]
  KB879_20400 (BcsZ) [QUN26491.1]
GH13
  KB879_12965 [QUN30730.1]
  KB879_13000 (TreY) [QUN30737.1]
  KB879_12970 (TreS) [QUN30731.1]
  KB879_37625 [QUN32950.1]
GH15
  KB879_02515 [QUN28862.1]
GH19
  KB879_06315 [QUN29559.1]
GH23
  KB879_12235 (fragment) [QUN30608.1]
  KB879_01130 [QUN28614.1]
  KB879_04915 [QUN29297.1]
  KB879_25270 [QUN27358.1]
  KB879_28530 [QUN27953.1]
  KB879_03760 [QUN29091.1]
  KB879_26220 [QUN27529.1]
GH23+CBM50
  KB879_24215 [QUN27165.1]
GH33
  KB879_38760 [QUN32156.1]
GH37
  KB879_15640 (TreF) [QUN31221.1]
GH73
  KB879_19065 (FlgJ) [QUN26270.1]
GH77
  KB879_12985 (MalQ) [QUN30734.1]
GH88
  KB879_34185 [QUN32641.1]
GH102
  KB879_28880 [QUN28011.1]
GH103
  KB879_04325 (MltB) [QUN29194.1]
GH108
  KB879_01585 [QUN28692.1]
GH114
  KB879_29130 [QUN28059.1]
GH166+CE21
  KB879_16295 [QUN31438.1]
GH186
  KB879_10945 [QUN31367.1]
  KB879_13650 [QUN30860.1]
GHnc
  KB879_26385 [QUN27558.1]
  KB879_36300 [QUN32924.1]
  KB879_36310 [QUN31798.1]
  KB879_08030 (MltG) [QUN29856.1]
GT1
  KB879_00395 [QUN28473.1]
GT2
  KB879_35835 [QUN31733.1]
  KB879_04450 [QUN29218.1]
  KB879_03870 [QUN29112.1]
  KB879_12105 [QUN30586.1]
  KB879_16145 [QUN25742.1]
  KB879_26625 [QUN27599.1]
  KB879_13335 [QUN30799.1]
  KB879_08660 [QUN29967.1]
  KB879_26670 [QUN27606.1]
  KB879_17095 [QUN25914.1]
  KB879_26640 [QUN27602.1]
  KB879_12020 (BcsA) [QUN30571.1]
  KB879_13430 [QUN30817.1]
  KB879_17955 [QUN26066.1]
  KB879_26645 [QUN27603.1]
  KB879_26660 [QUN27605.1]
GT4
  KB879_26600 [QUN31567.1]
  KB879_26655 [QUN27604.1]
  KB879_12115 [QUN30588.1]
  KB879_26730 [QUN31572.1]
  KB879_19355 [QUN26316.1]
  KB879_05115 [QUN29333.1]
  KB879_26575 [QUN27590.1]
  KB879_17915 [QUN26058.1]
  KB879_12095 [QUN30584.1]
  KB879_25330 [QUN27368.1]
  KB879_04445 [QUN29217.1]
  KB879_16270 (PelF) [QUN25766.1]
  KB879_17895 [QUN26054.1]
  KB879_26615 [QUN27597.1]
  KB879_17920 [QUN26059.1]
  KB879_35970 [QUN32918.1]
GT5
  KB879_37665 (GlgA) [QUN32952.1]
GT9
  KB879_03200 (WaaF) [QUN28990.1]
  KB879_26585 (WaaC) [QUN27592.1]
  KB879_04465 (WaaC) [QUN29220.1]
GT11
  KB879_26665 [QUN31569.1]
GT19
  KB879_22290 (LpxB) [QUN26816.1]
GT20
  KB879_02520 (OtsA) [QUN28863.1]
GT21
  KB879_16165 (HpnI) [QUN25746.1]
GT25
  KB879_04455 [QUN29219.1]
GT28
  KB879_28680 (MurG) [QUN27979.1]
GT30
  KB879_26580 (WaaA) [QUN27591.1]
GT35
  KB879_12990 [QUN30735.1]
GT51
  KB879_29520 [QUN28129.1]
  KB879_28215 (MtgA) [QUN31581.1]
  KB879_14895 [QUN31088.1]
  KB879_03510 [QUN29047.1]
  KB879_15290 [QUN31160.1]
  KB879_15955 [QUN25709.1]
  KB879_30750 (PbpC) [QUN31613.1]
GT83
  KB879_07350 [QUN29736.1]
  KB879_13320 [QUN30796.1]
GT104
  KB879_24655 (EarP) [QUN27242.1]
GT119
  KB879_28685 (FtsW) [QUN27980.1]
  KB879_00470 (RodA) [QUN28487.1]
GTnc
  KB879_12120 [QUN30589.1]
  KB879_26620 [QUN27598.1]
CE4
  KB879_04995 (PuuE) [QUN29311.1]
  KB879_17300 (PuuE) [QUN31455.1]
  KB879_13465 [QUN30823.1]
CE9
  KB879_01925 (NagA) [QUN28754.1]
CE11
  KB879_28645 [QUN27972.1]
AA10
  KB879_28520 (fragment) [QUN27951.1]
CBM48+GH13
  KB879_12980 (GlgX) [QUN30733.1]
  KB879_12995 (TreZ) [QUN30736.1]
  KB879_12975 (GlgB) [QUN30732.1]
CBM50
  KB879_23775 [QUN27089.1]
  KB879_30880 [QUN28369.1]
  KB879_16255 [QUN25763.1]
  KB879_05175 (LysM) [QUN29345.1]
  KB879_05830 [QUN29468.1]